Purine nucleoside salvage in Opisthocomus hoazin

Class: Purine metabolism. Proteins placed by automatic annotation (unreviewed entries).

Member: purine-nucleoside phosphorylase (EC 2.4.2.1). Genes: N306_06327 (A0A091W570)
  inosine + phosphate = alpha-D-ribose 1-phosphate + hypoxanthine [RHEA:27646]
  guanosine + phosphate = alpha-D-ribose 1-phosphate + guanine [RHEA:13233]
  2'-deoxyguanosine + phosphate = 2-deoxy-alpha-D-ribose 1-phosphate + guanine [RHEA:27738]
  2'-deoxyinosine + phosphate = 2-deoxy-alpha-D-ribose 1-phosphate + hypoxanthine [RHEA:27750]
